Polypeptide chain elongation in Lineolata rhizophorae

Class: Protein biosynthesis. Proteins placed by automatic annotation (unreviewed entries).

Member. Genes: BDY21DRAFT_348277 (A0A6A6NY91)
  ATP + H2O = ADP + phosphate + H(+) [RHEA:13065]
Other members. Genes: MEF1 (BDY21DRAFT_387810, A0A6A6NR32)
